Pyridoxal 5'-phosphate salvage in Jannaschia rubra

Class: Cofactor metabolism. Proteins placed by automatic annotation (unreviewed entries).

Sub-pathway: pyridoxal 5'-phosphate from pyridoxine 5'-phosphate
Step 1 of 1: pyridoxal 5'-phosphate synthase (EC 1.4.3.5). Genes: pdxH (JAN5088_02834, A0A0M6XUU7)
  pyridoxine 5'-phosphate + O2 = pyridoxal 5'-phosphate + H2O2 [RHEA:15149]
  pyridoxamine 5'-phosphate + O2 + H2O = pyridoxal 5'-phosphate + H2O2 + NH4(+) [RHEA:15817]
